EMBL GEMs Pseudarthrobacter chlorophenolicus A6: Fatty Acid Metabolism
Organism: Pseudarthrobacter chlorophenolicus A6
4 reactions and 2 genes.
The model file names no subsystems; reactions are grouped by the subsystem or pathway that their identifiers have in BiGG, VMH, KEGG or MetaCyc, so a group may be only a fragment of its pathway.

1. Palmitoyl CoA desaturase  n C160CoA   n C161CoA (DESAT16), EC 1.14.19.1
   H+ + NADPH + O2 + Palmitoyl-CoA (n-C16:0CoA) -> 2 H2O + Hexadecenoyl-CoA (n-C16:1CoA) + NADP+  (cytosol)
   Genes: WP_015938385.1

2. Fatty acid synthase  n C140 (FAS140), EC 2.3.1.85
   Dodecanoate (n-C12:0) + 3 H+ + Malonyl-CoA + 2 NADPH -> CO2 + CoA + H2O + 2 NADP+ + Tetradecanoate (n-C14:0)  (cytosol)
   Genes: WP_015937391.1

3. PLIPA1E160, EC 3.1.1.32
   H2O + Phosphatidylethanolamine (dihexadecanoyl, n-C16:0) -> 2-Acyl-sn-glycero-3-phosphoethanolamine (n-C16:0) + H+ + Hexadecanoate (n-C16:0)  (cytosol)

4. PLIPA1E180, EC 3.1.1.32
   H2O + Phosphatidylethanolamine (dioctadecanoyl, n-C18:0) -> 2-Acyl-sn-glycero-3-phosphoethanolamine (n-C18:0) + H+ + Octadecanoate (n-C18:0)  (cytosol)